# Protein modification > phosphorylation > CMGC protein kinase superfamily > CDK protein kinase families > protein kinase (CDKA)

Organism: Acer truncatum
Source: MapMan bin assignment (PLAZA 5.0)

Genes assigned to this bin (2):
- Atru.chr2.1646
- Atru.chr11.213

Identifier: 18.4.3.1.1
Parent bin: Protein modification > phosphorylation > CMGC protein kinase superfamily > CDK protein kinase families
